Lipopolysaccharide Biosynthesis / Recycling in Sanguibacter gelidistatuariae ISLP 3
Subsystem of EMBL GEMs Sanguibacter gelidistatuariae ISLP 3, a genome-scale metabolic model of Sanguibacter gelidistatuariae ISLP 3. It holds 4 reactions.
The model file names no subsystems; reactions are grouped by the subsystem or pathway that their identifiers have in BiGG, VMH, KEGG or MetaCyc, so a group may be only a fragment of its pathway.

reaction | equation | compartment | EC | gene rule | PMID
OGLT: Galactosyltransferase LPS O antigen biosynthesis | Undecaprenyl phosphate + UDPgalactose -> UMP + Undecaprenyl-diphosphate-galactose | cytosol | - | - | -
ORLT: Rhamnosyl transferase LPS O antigen biosynthesis | DTDP-L-rhamnose + Undecaprenyl-diphosphate-galactose -> DTDP + H+ + Undecaprenyl-diphosphate-galactose-rhamnose | cytosol | - | - | -
OMLT: Mannosyl transferase LPS O antigen biosynthesis | GDP-D-mannose + Undecaprenyl-diphosphate-galactose-rhamnose -> GDP + H+ + Undecaprenyl-diphosphate-galactose-rhamnose-mannose | cytosol | - | - | -
OALT: Abequosyl transferase LPS O antigen biosynthesis | Undecaprenyl-diphosphate-galactose-rhamnose-mannose + CDP-abequose -> CDP + H+ + Undecaprenyl diphosphate galactose-rhamnose-mannose-abequose | cytosol | - | - | -